Organism: Thellungiella parvula
Source: TparvulaCyc enzyme list, placed on PMN pathways by enzyme name (computationally predicted pathway/genome database)

Steps:
1. glycerone phosphate + NADH + H+ => sn-glycerol 3-phosphate + NAD+ (EC 1.1.1.8)
   enzyme: glycerol 3-phosphate dehydrogenase, encoded by TP4G23010, TP4G23820, TP7G01260, TP3G06630
   enzyme: Glycerol-3-phosphate dehydrogenase, encoded by TP3G08640
   follows step 2
2. an electron-transfer quinone + sn-glycerol 3-phosphate [in] => an electron-transfer quinol + glycerone phosphate [in] (EC 1.1.5.3; location: inner membrane (sensu Gram-negative Bacteria))
   no enzyme is linked to this step in the database

Genes (5): TP4G23010, TP4G23820, TP7G01260, TP3G06630, TP3G08640

This is the pathway glycerol-3-phosphate shuttle

Identifier: PWY-6118
Synonyms: G3P shuttle; glycerol-3-P shuttle
Pathway class: Other
Linked pathways: glycerone phosphate -> glycolysis I (from glucose 6-phosphate)
Evidence in the reference record: computational, experimental
References: PMID 2719977

Summary (from the reference record of this pathway):
The rates of oxidation and reduction of NAD and NADH must be balanced for the continuation of both catabolism and anabolism. NADH, produced in the cytosol during glycolysis, need to be oxidized to NAD+. The net NADH oxidation process in the cell occurs primarily via mitochondrial respiration. However, NADH cannot traverse the inner mitochondrial membrane [PMID 16661409]. Therefore, cytosolic reducing equivalents must be transferred to the mitochondria through metabolite shuttles that operate between the two compartments. One such shuttle is the glycerol-3-phosphate shuttle (G3P shuttle). This shuttle involves the combined actions of a cytoplasmic glycerol-3-phosphate dehydrogenase (NAD+) (EC 1.1.1.8) and a FAD-dependent mitochondrial glycerol-3-phosphate dehydrogenase (EC 1.1.5.3). The cytosolic enzyme consumes NADH during the conversion of dihydroxyacetone phosphate to sn-glycerol-3-phosphate, which can pass through the permeable mitochondrial outer membrane. sn-glycerol-3-phosphate is then reoxidized to dihydroxyacetone phosphate at the outer surface of the inner mitochondrial membrane by the mitochondrial FAD-dependent enzyme, which donates the electrons to the mitochondrial quinone pool. The dihydroxyacetone phosphate is subsequently channeled back to the cytosol. The shuttle operates in yeast, animals and plants [PMID 16415206].
